# Amino acid metabolism > degradation > cysteine > mercaptopyruvate sulfurtransferase

Organism: Setaria italica
Source: MapMan bin assignment (PLAZA 5.0)

Genes assigned to this bin (2):
- Seita.1G076100
- Seita.3G383600

Identifier: 4.2.6.1
Parent bin: Amino acid metabolism > degradation > cysteine
